Secondary metabolism > terpenoids > mevalonate pathway > mevalonate kinase
Cucumis sativus, MapMan bin assignment (MapMan store resource 536)

Identifier: 9.1.1.4
Parent bin: Secondary metabolism > terpenoids > mevalonate pathway

Genes assigned to this bin (1):
- csav3_2g005140
